# Cytoskeleton organisation > microfilament network > actin polymerisation > actin capping protein heterodimer > component alpha

Organism: Lonicera japonica
Source: MapMan bin assignment (PLAZA 5.0)

Genes assigned to this bin (1):
- Lj5A420T26

Identifier: 20.2.2.7.1
Parent bin: Cytoskeleton organisation > microfilament network > actin polymerisation > actin capping protein heterodimer
